Porphyrin metabolism - Halobaculum magnesiiphilum
KEGG pathway hmp00860
Organism: Halobaculum magnesiiphilum (Prokaryotes > Archaea > Methanobacteriota > Halobaculum)
Derived from the reference map by orthology, which does not show that the pathway is active here.
Class: Metabolism > Metabolism of cofactors and vitamins

Porphyrins are a group of chemical compounds with the backbone ring structure consisting of four linked pyrrole units. Metal complexes of porphyrins, as well as those of corrinoids with the one-carbon shorter ring structure, play important biological roles. They include iron-containing heme, magnesium-containing chlorophyll, nickel-containing coenzyme F430 and cobalt-containing cobamide (such as vitamin B12 coenzyme) as shown in this map.

## Heme biosynthesis, archaea, siroheme => heme (module M00847, complete in this genome)
(1) Siroheme => 12,18-Didecarboxysiroheme. Siroheme <=> 12,18-Didecarboxysiroheme + 2 CO2 (R12000, EC 4.1.1.111). Catalysed by siroheme decarboxylase: K6T50_06850, K6T50_07115.
(2) 12,18-Didecarboxysiroheme <=> Fe-coproporphyrin III (R12001). Catalysed by Fe-coproporphyrin III synthase: K6T50_16855.
(3) Fe-coproporphyrin III => Heme. Fe-coproporphyrin III + 2 S-Adenosyl-L-methionine <=> Heme + 2 CO2 + 2 5'-Deoxyadenosine + 2 L-Methionine (R12002, EC 1.3.98.6). Catalysed by AdoMet-dependent heme synthase: K6T50_16840. Alternatively: Fe-coproporphyrin III + 2 Hydrogen peroxide <=> Heme + 2 CO2 + 4 H2O (R11522, EC 1.3.98.5). Catalysed by hydrogen peroxide-dependent heme synthase: K6T50_07675.

## Cobalamin biosynthesis, anaerobic, uroporphyrinogen III => sirohydrochlorin => cobyrinate a,c-diamide (module M00924, partly present)
(1) Uroporphyrinogen III => Precorrin 2. 2 S-Adenosyl-L-methionine + Uroporphyrinogen III <=> 2 S-Adenosyl-L-homocysteine + Precorrin 2 (R03194, EC 2.1.1.107). Catalysed by uroporphyrin-III C-methyltransferase: cobA (K6T50_10140).
(2) Precorrin 2 => Sirohydrochlorin. Precorrin 2 + NAD+ <=> Sirohydrochlorin + NADH + H+ (R03947, EC 1.3.1.76). Catalysed by precorrin-2 dehydrogenase: K6T50_07110.
(3) Sirohydrochlorin => Cobalt-sirohydrochlorin. Sirohydrochlorin + Cobalt ion <=> Cobalt-sirohydrochlorin + 2 H+ (R05807, EC 4.99.1.3). Catalysed by sirohydrochlorin cobaltochelatase: K6T50_05935, K6T50_18765.
(4) Cobalt-sirohydrochlorin => Cobalt-factor III. Cobalt-sirohydrochlorin + S-Adenosyl-L-methionine <=> Cobalt-factor III + S-Adenosyl-L-homocysteine (R05808, EC 2.1.1.151). Catalysed by precorrin-2/cobalt-factor-2 C20-methyltransferase: K6T50_18730.
(5) Cobalt-factor III => Cobalt-precorrin 4. S-Adenosyl-L-methionine + Cobalt-factor III + Reduced acceptor <=> S-Adenosyl-L-homocysteine + Cobalt-precorrin 4 + Acceptor (R11580, EC 2.1.1.272). Catalysed by precorrin-3B C17-methyltransferase / cobalt-factor III methyltransferase: K6T50_18745, cobJ (K6T50_18750).
(6) Cobalt-precorrin 4 => Cobalt-precorrin 5A. Cobalt-precorrin 4 + S-Adenosyl-L-methionine <=> Cobalt-precorrin 5A + S-Adenosyl-L-homocysteine (R05810, EC 2.1.1.271). Catalysed by precorrin-4/cobalt-precorrin-4 C11-methyltransferase: K6T50_18735.
(7) Cobalt-precorrin 5A => Cobalt-precorrin 5B. Cobalt-precorrin 5A + H2O <=> Cobalt-precorrin 5B + Acetaldehyde (R07772, EC 3.7.1.12). Catalysed by cobalt-precorrin 5A hydrolase: cbiG (K6T50_18740).
(8) Cobalt-precorrin 5B => Cobalt-precorrin 6. Reaction R07773. No gene is listed for this step.
(9) Cobalt-precorrin 6 => Cobalt-dihydro-precorrin 6. Reaction R05812. No gene is listed for this step.
(10) Cobalt-dihydro-precorrin 6 => Cobalt-precorrin 7. Cobalt-dihydro-precorrin 6 + S-Adenosyl-L-methionine <=> Cobalt-precorrin 7 + S-Adenosyl-L-homocysteine + CO2 (R07774, EC 2.1.1.196). Catalysed by cobalt-precorrin-6B (C15)-methyltransferase: cbiT (K6T50_18725).
(11) Cobalt-precorrin 7 => Cobalt-precorrin 8. Cobalt-precorrin 7 + S-Adenosyl-L-methionine <=> Cobalt-precorrin 8 + S-Adenosyl-L-homocysteine (R07775, EC 2.1.1.289). Catalysed by cobalt-precorrin-7 (C5)-methyltransferase: K6T50_18795.
(12) Cobalt-precorrin 8 <=> Cobyrinate (R05814, EC 5.4.99.60). Catalysed by precorrin-8X/cobalt-precorrin-8 methylmutase: K6T50_18790.
(13) Cobyrinate => Cob(II)yrinate a,c diamide. Cobyrinate + 2 L-Glutamine + 2 ATP + 2 H2O <=> Cob(II)yrinate a,c diamide + 2 L-Glutamate + 2 ADP + 2 Orthophosphate (R05815, EC 6.3.5.11). Catalysed by cobyrinic acid a,c-diamide synthase: K6T50_10925.

## Siroheme biosynthesis, glutamyl-tRNA => siroheme (module M00846, partly present)
(1) L-Glutamyl-tRNA(Glu) => (S)-4-Amino-5-oxopentanoate. L-Glutamyl-tRNA(Glu) + NADPH + H+ <=> (S)-4-Amino-5-oxopentanoate + tRNA(Glu) + NADP+ (R04109, EC 1.2.1.70). Catalysed by glutamyl-tRNA reductase: hemA (K6T50_07105).
(2) (S)-4-Amino-5-oxopentanoate => 5-Aminolevulinate. 5-Aminolevulinate <=> (S)-4-Amino-5-oxopentanoate (R02272, EC 5.4.3.8). Catalysed by glutamate-1-semialdehyde 2,1-aminomutase: K6T50_10155, K6T50_17455.
(3) 5-Aminolevulinate => Porphobilinogen. 2 5-Aminolevulinate <=> Porphobilinogen + 2 H2O (R00036, EC 4.2.1.24). Catalysed by porphobilinogen synthase: hemB (K6T50_08025).
(4) Porphobilinogen => Hydroxymethylbilane. 4 Porphobilinogen + H2O <=> Hydroxymethylbilane + 4 Ammonia (R00084, EC 2.5.1.61). Catalysed by hydroxymethylbilane synthase: hemC (K6T50_10135).
(5) Hydroxymethylbilane => Uroporphyrinogen III. Hydroxymethylbilane <=> Uroporphyrinogen III + H2O (R03165, EC 4.2.1.75). Catalysed by uroporphyrinogen-III synthase: K6T50_10145.
(6) Uroporphyrinogen III => Precorrin 2. Reaction R03194 (cobA), as in step 1 of module M00924.
(7) Precorrin 2 => Sirohydrochlorin. Reaction R03947 (K6T50_07110), as in step 2 of module M00924.
(8) Sirohydrochlorin => Siroheme. Reaction R02864. No gene is listed for this step.

## Cobalamin biosynthesis, aerobic, uroporphyrinogen III => precorrin 2 => cobyrinate a,c-diamide (module M00925, partly present)
(1) Uroporphyrinogen III => Precorrin 2. Reaction R03194 (cobA), as in step 1 of module M00924.
(2) Precorrin 2 => Precorrin 3A. S-Adenosyl-L-methionine + Precorrin 2 <=> S-Adenosyl-L-homocysteine + Precorrin 3A + H+ (R03948, EC 2.1.1.130). Catalysed by precorrin-2/cobalt-factor-2 C20-methyltransferase: K6T50_18730.
(3) Precorrin 3A => Precorrin 3B. Reaction R05217. No gene is listed for this step.
(4) Precorrin 3B => Precorrin 4. S-Adenosyl-L-methionine + Precorrin 3B <=> S-Adenosyl-L-homocysteine + Precorrin 4 (R05180, EC 2.1.1.131). Catalysed by precorrin-3B C17-methyltransferase / cobalt-factor III methyltransferase: K6T50_18745, cobJ.
(5) Precorrin 4 => Precorrin 5. S-Adenosyl-L-methionine + Precorrin 4 <=> S-Adenosyl-L-homocysteine + Precorrin 5 (R05181, EC 2.1.1.133). Catalysed by precorrin-4/cobalt-precorrin-4 C11-methyltransferase: K6T50_18735.
(6) Precorrin 5 => Precorrin 6X. Reaction R05219. No gene is listed for this step.
(7) Precorrin 6X => Precorrin 6Y. Reaction R05150. No gene is listed for this step.
(8) Precorrin 6Y => Precorrin 8X. Reaction R05149. No gene is listed for this step.
(9) Precorrin 8X <=> Hydrogenobyrinate (R05177, EC 5.4.99.61). Catalysed by precorrin-8X/cobalt-precorrin-8 methylmutase: K6T50_18790.
(10) Hydrogenobyrinate => Hydrogenobyrinate a,c diamide. Hydrogenobyrinate + 2 L-Glutamine + 2 ATP + 2 H2O <=> Hydrogenobyrinate a,c diamide + 2 Orthophosphate + 2 L-Glutamate + 2 ADP (R05224, EC 6.3.5.9). Catalysed by cobyrinic acid a,c-diamide synthase: K6T50_10925.
(11) Hydrogenobyrinate a,c diamide => Cob(II)yrinate a,c diamide. Hydrogenobyrinate a,c diamide + Cobalt ion + ATP + H2O <=> Cob(II)yrinate a,c diamide + Orthophosphate + ADP + H+ (R05227, EC 6.6.1.2). Catalysed by cobaltochelatase CobN: cobN (K6T50_18785).

## Cobalamin biosynthesis, cobyrinate a,c-diamide => cobalamin (module M00122, partly present)
(1) Cob(II)yrinate a,c diamide => Adenosyl cobyrinate a,c diamide. 2 ATP + 2 Cob(II)yrinate a,c diamide + [Reduced NADPH---hemoprotein reductase] <=> 2 Triphosphate + 2 Adenosyl cobyrinate a,c diamide + [Oxidized NADPH---hemoprotein reductase] (R12184, EC 2.5.1.17). Catalysed by cob(I)alamin adenosyltransferase: K6T50_12905; cob(I)alamin adenosyltransferase: K6T50_10890.
(2) Adenosyl cobyrinate a,c diamide => Adenosyl cobyrinate hexaamide. Adenosyl cobyrinate a,c diamide + 4 L-Glutamine + 4 ATP + 4 H2O <=> Adenosyl cobyrinate hexaamide + 4 L-Glutamate + 4 Orthophosphate + 4 ADP (R05225, EC 6.3.5.10). Catalysed by adenosylcobyric acid synthase: K6T50_10885.
(3) Adenosyl cobyrinate hexaamide => Adenosyl cobinamide. ATP + Adenosyl cobyrinate hexaamide + (R)-1-Aminopropan-2-ol <=> ADP + Orthophosphate + Adenosyl cobinamide (R07302, EC 6.3.1.10). Catalysed by adenosylcobinamide-phosphate synthase: K6T50_10915.
(4) Adenosyl cobinamide => Adenosyl cobinamide phosphate. Reaction R05221 or R06558. No gene is listed for this step.
* Alternative to steps 3-4: Adenosyl cobyrinate hexaamide => Adenosyl cobinamide phosphate. Adenosyl cobyrinate hexaamide + D-1-Aminopropan-2-ol O-phosphate + ATP <=> Adenosyl cobinamide phosphate + ADP + Orthophosphate (R06529, EC 6.3.1.10). Catalysed by adenosylcobinamide-phosphate synthase: K6T50_10915.
(5) Adenosyl cobinamide phosphate => Adenosine-GDP-cobinamide. Adenosyl cobinamide phosphate + GTP <=> Adenosine-GDP-cobinamide + Diphosphate (R05222, EC 2.7.7.62). Catalysed by adenosylcobinamide-phosphate guanylyltransferase: K6T50_10905.
(6) New starting compound: Dimethylbenzimidazole => N1-(5-Phospho-alpha-D-ribosyl)-5,6-dimethylbenzimidazole. Reaction R04148. No gene is listed for this step.
(7) N1-(5-Phospho-alpha-D-ribosyl)-5,6-dimethylbenzimidazole => alpha-Ribazole. Reaction R04594. No gene is listed for this step.
(8) Adenosine-GDP-cobinamide + alpha-Ribazole => Cobamide coenzyme. Cobamide coenzyme + GMP <=> Adenosine-GDP-cobinamide + alpha-Ribazole (R05223, EC 2.7.8.26). Catalysed by adenosylcobinamide-GDP ribazoletransferase: K6T50_10910.

## Further reactions
* L-Glutamate => L-Glutamyl-tRNA(Glu). tRNA(Glu) + L-Glutamate + ATP <=> L-Glutamyl-tRNA(Glu) + Diphosphate + AMP (R05578, EC 6.1.1.17). Catalysed by glutamyl-tRNA synthetase: K6T50_02635.
* Cob(I)yrinate a,c diamide => Adenosyl cobyrinate a,c diamide. Cob(I)yrinate a,c diamide + ATP <=> Adenosyl cobyrinate a,c diamide + Triphosphate (R05220, EC 2.5.1.17). Catalysed by cob(I)alamin adenosyltransferase: K6T50_12905; cob(I)alamin adenosyltransferase: K6T50_10890.
* Protoporphyrin => Magnesium protoporphyrin. ATP + Protoporphyrin + Magnesium cation + H2O <=> ADP + Orthophosphate + Magnesium protoporphyrin + 2 H+ (R03877, EC 6.6.1.1). Catalysed by magnesium chelatase subunit D: K6T50_12390, K6T50_18780.
* Fe2+ => Fe3+. Oxygen + 4 Fe2+ + 4 H+ <=> 4 Fe3+ + 2 H2O (R00078, EC 1.16.3.1). Catalysed by bacterioferritin: K6T50_11755.
* Heme => Heme O. Heme + H2O + trans,trans-Farnesyl diphosphate <=> Heme O + Diphosphate (R07411, EC 2.5.1.141). Catalysed by heme o synthase: cyoE (K6T50_06260).
* Heme O => Heme A. Heme O + H2O + 2 Acceptor <=> Heme A + 2 Reduced acceptor (R07412, EC 1.17.99.9). Catalysed by heme a synthase: K6T50_00030.
* Adenosyl cobinamide => Adenosyl cobyrinate hexaamide. Adenosyl cobyrinate hexaamide + (R)-1-Aminopropan-2-ol <=> Adenosyl cobinamide + H2O (R05226, EC 3.5.1.90). Catalysed by adenosylcobinamide hydrolase: K6T50_10895.
* Cob(I)alamin => Cobamide coenzyme. ATP + Cob(I)alamin <=> Triphosphate + Cobamide coenzyme (R01492, EC 2.5.1.17). Catalysed by cob(I)alamin adenosyltransferase: K6T50_12905; cob(I)alamin adenosyltransferase: K6T50_10890.
* L-Threonine O-3-phosphate => D-1-Aminopropan-2-ol O-phosphate. L-Threonine O-3-phosphate <=> D-1-Aminopropan-2-ol O-phosphate + CO2 (R06530, EC 4.1.1.81). Catalysed by threonine-phosphate decarboxylase: K6T50_10900.
* Cobinamide => Adenosyl cobinamide. ATP + Cobinamide <=> Triphosphate + Adenosyl cobinamide (R07268, EC 2.5.1.17). Catalysed by cob(I)alamin adenosyltransferase: K6T50_12905; cob(I)alamin adenosyltransferase: K6T50_10890.

## Modules complete in this genome
* Heme biosynthesis, archaea, siroheme => heme (M00847)
